Photosynthesis - Serratia bockelmannii K-L0007
KEGG pathway sboc00195
Organism: Serratia bockelmannii K-L0007
Genes are placed on KEGG's reference pathway by orthology. The organism may not use every step.
Only part of this genome's gene assignments is listed here.
Class: Metabolism > Energy metabolism

## Genes
* atpE (ACSJLU_004915): F-type H+-transporting ATPase subunit c [K02110]
* atpA (ACSJLU_004918): F-type H+/Na+-transporting ATPase subunit alpha [K02111; EC 7.1.2.2, 7.2.2.1]
* atpD (ACSJLU_004920): F-type H+/Na+-transporting ATPase subunit beta [K02112; EC 7.1.2.2, 7.2.2.1]

## Modules complete in this genome
* F-type ATPase, prokaryotes and chloroplasts (M00157)
